Organism: Mucilaginibacter aquatilis. Proteins placed by automatic annotation (unreviewed entries).

Other members. Genes: treZ (GO816_18345, A0A6I4IHK9)

Pathway: trehalose biosynthesis (glycan biosynthesis) in Mucilaginibacter aquatilis.
